Organism: Beta vulgaris
Source: MapMan bin assignment (PLAZA 5.0)

Genes assigned to this bin (1):
- EL10Ac9g21765

MapMan bin: Protein translocation > chloroplast > inner envelope TIC translocation system > redox regulon complex > component Tic62
Identifier: 23.1.3.5.3
Parent bin: Protein translocation > chloroplast > inner envelope TIC translocation system > redox regulon complex
